Organism: Buttiauxella brennerae ATCC 51605. Proteins placed by automatic annotation (unreviewed entries).

Sub-pathway: L-histidine from 5-phospho-alpha-D-ribose 1-diphosphate
Step 1 of 9: ATP phosphoribosyltransferase (EC 2.4.2.17). Genes: hisG (M975_2287, A0A1B7INV0)
  1-(5-phospho-beta-D-ribosyl)-ATP + diphosphate = 5-phospho-alpha-D-ribose 1-diphosphate + ATP [RHEA:18473]
Step 3 of 9: phosphoribosyl-AMP cyclohydrolase (EC 3.5.4.19); phosphoribosyl-ATP diphosphatase (EC 3.6.1.31). Genes: hisI (M975_2294, A0A1B7INU0)
  1-(5-phospho-beta-D-ribosyl)-5'-AMP + H2O = 1-(5-phospho-beta-D-ribosyl)-5-[(5-phospho-beta-D-ribosylamino)methylideneamino]imidazole-4-carboxamide [RHEA:20049]
  1-(5-phospho-beta-D-ribosyl)-ATP + H2O = 1-(5-phospho-beta-D-ribosyl)-5'-AMP + diphosphate + H(+) [RHEA:22828]
Step 4 of 9: 1-(5-phosphoribosyl)-5-[(5-phosphoribosylamino)methylideneamino]imidazole-4-carboxamide isomerase (EC 5.3.1.16). Genes: hisA (M975_2292, A0A1B7INV7)
  1-(5-phospho-beta-D-ribosyl)-5-[(5-phospho-beta-D-ribosylamino)methylideneamino]imidazole-4-carboxamide = 5-[(5-phospho-1-deoxy-D-ribulos-1-ylimino)methylamino]-1-(5-phospho-beta-D-ribosyl)imidazole-4-carboxamide [RHEA:15469]
Step 5 of 9: imidazole glycerol-phosphate synthase (EC 4.3.2.10). Genes: hisF (M975_2293, A0A1B7INV5)
  5-[(5-phospho-1-deoxy-D-ribulos-1-ylimino)methylamino]-1-(5-phospho-beta-D-ribosyl)imidazole-4-carboxamide + L-glutamine = D-erythro-1-(imidazol-4-yl)glycerol 3-phosphate + 5-amino-1-(5-phospho-beta-D-ribosyl)imidazole-4-carboxamide + L-glutamate + H(+) [RHEA:24793]
Step 5 of 9: imidazole glycerol-phosphate synthase (EC 4.3.2.10); glutaminase (EC 3.5.1.2). Genes: hisH (M975_2291, A0A1B7INU2)
  5-[(5-phospho-1-deoxy-D-ribulos-1-ylimino)methylamino]-1-(5-phospho-beta-D-ribosyl)imidazole-4-carboxamide + L-glutamine = D-erythro-1-(imidazol-4-yl)glycerol 3-phosphate + 5-amino-1-(5-phospho-beta-D-ribosyl)imidazole-4-carboxamide + L-glutamate + H(+) [RHEA:24793]
  L-glutamine + H2O = L-glutamate + NH4(+) [RHEA:15889]
Step 6 of 9: imidazoleglycerol-phosphate dehydratase (EC 4.2.1.19); histidinol-phosphatase (EC 3.1.3.15). Genes: hisB (M975_2290, A0A1B7INW6)
  D-erythro-1-(imidazol-4-yl)glycerol 3-phosphate = 3-(imidazol-4-yl)-2-oxopropyl phosphate + H2O [RHEA:11040]
  L-histidinol phosphate + H2O = L-histidinol + phosphate [RHEA:14465]
Step 7 of 9: histidinol-phosphate transaminase (EC 2.6.1.9). Genes: hisC (M975_2289, A0A1B7INU1)
  L-histidinol phosphate + 2-oxoglutarate = 3-(imidazol-4-yl)-2-oxopropyl phosphate + L-glutamate [RHEA:23744]
Step 9 of 9: histidinol dehydrogenase (EC 1.1.1.23). Genes: hisD (M975_2288, A0A1B7INV8)
  L-histidinol + 2 NAD(+) + H2O = L-histidine + 2 NADH + 3 H(+) [RHEA:20641]

Pathway: L-histidine biosynthesis (amino-acid biosynthesis) in Buttiauxella brennerae ATCC 51605.
